Protoporphyrin-IX biosynthesis in Sulfitobacter undariae

Class: Porphyrin-containing compound metabolism. Proteins placed by automatic annotation (unreviewed entries).

Sub-pathway: 5-aminolevulinate from glycine
Step 1 of 1: 5-aminolevulinate synthase (EC 2.3.1.37). Genes: GGR95_000654 (A0A7W6GZ30), GGR95_001475 (A0A7W6H1K0)
  succinyl-CoA + glycine + H(+) = 5-aminolevulinate + CO2 + CoA [RHEA:12921]

Sub-pathway: coproporphyrinogen-III from 5-aminolevulinate
Step 1 of 4: porphobilinogen synthase (EC 4.2.1.24). Genes: GGR95_002144 (A0A7W6EA42)
  2 5-aminolevulinate = porphobilinogen + 2 H2O + H(+) [RHEA:24064]
Step 2 of 4: hydroxymethylbilane synthase (EC 2.5.1.61). Genes: hemC (GGR95_002545, A0A7W6H0S1)
  4 porphobilinogen + H2O = hydroxymethylbilane + 4 NH4(+) [RHEA:13185]
Step 4 of 4: uroporphyrinogen decarboxylase (EC 4.1.1.37). Genes: hemE (GGR95_002544, A0A7W6H2J5)
  uroporphyrinogen III + 4 H(+) = coproporphyrinogen III + 4 CO2 [RHEA:19865]

Sub-pathway: protoporphyrinogen-IX from coproporphyrinogen-III (AdoMet route)
Step 1 of 1: coproporphyrinogen dehydrogenase (EC 1.3.98.3). Genes: GGR95_002914 (A0A7W6E9S9)
  coproporphyrinogen III + 2 S-adenosyl-L-methionine = protoporphyrinogen IX + 2 5'-deoxyadenosine + 2 L-methionine + 2 CO2 [RHEA:15425]

Sub-pathway: protoporphyrin-IX from protoporphyrinogen-IX
Step 1 of 1. Genes: GGR95_001777 (A0A7W6E612)
  protoporphyrinogen IX + 3 A = protoporphyrin IX + 3 AH2 [RHEA:62000]
